Organism: Physcomitrium patens
Source: MapMan bin assignment (MapMan store resource 542)

Component (2):
pp3c10_13820v3.1, pp3c3_30360v3.1

Component (1):
pp3c16_7940v3.1

MapMan bin: Vesicle trafficking > multi-pathway trafficking regulation > vesicle tethering > RAB5-RAB7-dependent pathway > MON1-CCZ1 RAB7 nucleotide exchange factor complex
Identifier: 22.5.2.5.5
Parent bin: Vesicle trafficking > multi-pathway trafficking regulation > vesicle tethering > RAB5-RAB7-dependent pathway
Child terms with annotated genes: Vesicle trafficking > multi-pathway trafficking regulation > vesicle tethering > RAB5-RAB7-dependent pathway > MON1-CCZ1 RAB7 nucleotide exchange factor complex > component MON1/SAND (2); Vesicle trafficking > multi-pathway trafficking regulation > vesicle tethering > RAB5-RAB7-dependent pathway > MON1-CCZ1 RAB7 nucleotide exchange factor complex > component CCZ1 (1)
